Valine, leucine and isoleucine degradation - Xylanibacter ruminicola
KEGG pathway pru00280
Organism: Xylanibacter ruminicola (Prokaryotes > Bacteria > Bacteroidota > Xylanibacter)
Projected from a reference pathway through KEGG orthologs, so not all of it need apply to this organism.
Class: Metabolism > Amino acid metabolism

[Propanoyl-CoA metabolism, propanoyl-CoA => succinyl-CoA (module M00741, partly present)]
1) Propanoyl-CoA => (S)-Methylmalonyl-CoA. Reaction R01859. No gene is listed for this step.
2) (S)-Methylmalonyl-CoA <=> (R)-Methylmalonyl-CoA. (R)-Methylmalonyl-CoA <=> (S)-Methylmalonyl-CoA (R02765, EC 5.1.99.1). Catalysed by methylmalonyl-CoA/ethylmalonyl-CoA epimerase: PRU_1230.
3) (R)-Methylmalonyl-CoA <=> Succinyl-CoA (R00833, EC 5.4.99.2). Catalysed by methylmalonyl-CoA mutase: mutB (PRU_1639), mutA (PRU_1640).

[Further reactions]
- L-Leucine <=> 4-Methyl-2-oxopentanoate. L-Leucine + 2-Oxoglutarate <=> 4-Methyl-2-oxopentanoate + L-Glutamate (R01090, EC 2.6.1.42). Catalysed by branched-chain amino acid aminotransferase: ilvE (PRU_0166).
- Enzyme N6-(dihydrolipoyl)lysine => Enzyme N6-(lipoyl)lysine. Enzyme N6-(dihydrolipoyl)lysine + NAD+ <=> Enzyme N6-(lipoyl)lysine + NADH + H+ (R07618, EC 1.8.1.4). Catalysed by dihydrolipoyl dehydrogenase: PRU_2044.
- L-Valine <=> 3-Methyl-2-oxobutanoic acid. L-Valine + 2-Oxoglutarate <=> 3-Methyl-2-oxobutanoic acid + L-Glutamate (R01214, EC 2.6.1.42). Catalysed by branched-chain amino acid aminotransferase: ilvE.
- L-Isoleucine <=> (S)-3-Methyl-2-oxopentanoic acid. L-Isoleucine + 2-Oxoglutarate <=> (S)-3-Methyl-2-oxopentanoic acid + L-Glutamate (R02199, EC 2.6.1.42). Catalysed by branched-chain amino acid aminotransferase: ilvE.
